D-Amino acid metabolism - Streptacidiphilus sp. P02-A3a
KEGG pathway strh00470
Organism: Streptacidiphilus sp. P02-A3a (Prokaryotes > Bacteria > Actinomycetota > Streptacidiphilus)
Derived from the reference map by orthology, which does not show that the pathway is active here.
Class: Metabolism > Metabolism of other amino acids

Reactions:
  cis-4-Hydroxy-D-proline => 1-Pyrroline-4-hydroxy-2-carboxylate. cis-4-Hydroxy-D-proline + Acceptor <=> 1-Pyrroline-4-hydroxy-2-carboxylate + Reduced acceptor (R11428, EC 1.5.99.-). Catalysed by D-hydroxyproline dehydrogenase subunit beta: GXP74_18630; D-hydroxyproline dehydrogenase subunit alpha: GXP74_18640.
  1-Pyrroline-4-hydroxy-2-carboxylate => 2,5-Dioxopentanoate. 1-Pyrroline-4-hydroxy-2-carboxylate + H2O <=> 2,5-Dioxopentanoate + Ammonia (R02280, EC 3.5.4.22). Catalysed by 1-pyrroline-4-hydroxy-2-carboxylate deaminase: GXP74_18645.
  cis-4-Hydroxy-D-proline => 1-Pyrroline-4-hydroxy-2-carboxylate. cis-4-Hydroxy-D-proline + Oxygen <=> 1-Pyrroline-4-hydroxy-2-carboxylate + Hydrogen peroxide (R04221, EC 1.4.3.3). Catalysed by D-amino-acid oxidase: GXP74_15605.
  D-Ornithine => 5-Amino-2-oxopentanoic acid. D-Ornithine + H2O + Oxygen <=> 5-Amino-2-oxopentanoic acid + Ammonia + Hydrogen peroxide (R02457, EC 1.4.3.3). Catalysed by D-amino-acid oxidase: GXP74_15605.
  D-Arginine => 5-Guanidino-2-oxopentanoate. D-Arginine + H2O + Oxygen <=> 5-Guanidino-2-oxopentanoate + Ammonia + Hydrogen peroxide (R02923, EC 1.4.3.3). Catalysed by D-amino-acid oxidase: GXP74_15605.
  L-Alanine <=> D-Alanine (R00401, EC 5.1.1.1). Catalysed by alanine racemase: alr (GXP74_35095).
  D-Alanine => D-Alanyl-D-alanine. ATP + 2 D-Alanine <=> ADP + Orthophosphate + D-Alanyl-D-alanine (R01150, EC 6.3.2.4). Catalysed by D-alanine-D-alanine ligase: GXP74_33100.
  D-Glutamine => D-Glutamate. D-Glutamine + H2O <=> D-Glutamate + Ammonia (R01579, EC 3.5.1.2). Catalysed by glutaminase: glsA (GXP74_13495); phosphoribosylformylglycinamidine synthase subunit PurQ / glutaminase: purQ (GXP74_38775).
  D-Glutamate => UDP-N-acetylmuramoyl-L-alanyl-D-glutamate. ATP + UDP-N-acetylmuramoyl-L-alanine + D-Glutamate <=> ADP + Orthophosphate + UDP-N-acetylmuramoyl-L-alanyl-D-glutamate (R02783, EC 6.3.2.9). Catalysed by UDP-N-acetylmuramoylalanine--D-glutamate ligase: GXP74_10295.
  L-Glutamate <=> D-Glutamate (R00260, EC 5.1.1.3). Catalysed by glutamate racemase: GXP74_15255.
  L-Proline <=> D-Proline (R01255, EC 5.1.1.4). Catalysed by proline racemase: GXP74_18650.
  D-Proline => 1-Pyrroline-2-carboxylate. D-Proline + Oxygen <=> 1-Pyrroline-2-carboxylate + Hydrogen peroxide (R02894, EC 1.4.3.3). Catalysed by D-amino-acid oxidase: GXP74_15605.
  LL-2,6-Diaminoheptanedioate <=> meso-2,6-Diaminoheptanedioate (R02735, EC 5.1.1.7). Catalysed by diaminopimelate epimerase: GXP74_32285.
  meso-2,6-Diaminoheptanedioate => L-Lysine. meso-2,6-Diaminoheptanedioate <=> L-Lysine + CO2 (R00451, EC 4.1.1.20). Catalysed by diaminopimelate decarboxylase: GXP74_17605, lysA (GXP74_34120), lysA (GXP74_39075).

Compounds on the reference map, across all species:
Pyruvate; L-Glutamate; 2-Oxoglutarate; Oxaloacetate; Glycine; L-Alanine; L-Lysine; L-Aspartate; L-Arginine; L-Glutamine; L-Serine; L-Methionine; L-Ornithine; L-Phenylalanine; Acetaldehyde; L-Cysteine; D-Alanine; Putrescine; L-Histidine; L-Proline; Phenylpyruvate; L-Threonine; D-Glutamate; D-Aspartate; 5-Aminopentanoate; 2,5-Dioxopentanoate; D-Ornithine; N-Acetyl-L-glutamate; LL-2,6-Diaminoheptanedioate; meso-2,6-Diaminoheptanedioate; UDP-N-acetylmuramoyl-L-alanyl-D-glutamate; D-Lysine; D-Serine; D-Proline; D-Arginine; D-Cysteine; D-Glutamine; D-Threonine; D-Methionine; D-Alanyl-D-alanine; 5-Amino-2-oxopentanoic acid; Hydroxyproline; 4-Methylthio-2-oxobutanoic acid; Bacitracin; Cadaverine; D-Lombricine; 5-Oxo-D-proline; D-Phenylalanine; N-Phospho-D-lombricine; 6-Amino-2-oxohexanoate; 2-Amino-4-oxopentanoic acid; cis-4-Hydroxy-D-proline; 1-Pyrroline-2-carboxylate; 5-Guanidino-2-oxopentanoate; 5-D-Glutamyl-D-glutamyl-peptide; (2R,4S)-2,4-Diaminopentanoate; O-D-Alanyl-poly(ribitol phosphate); 1-Pyrroline-4-hydroxy-2-carboxylate; D-Alanyl-alanyl-poly(glycerolphosphate); (2R,5S)-2,5-Diaminohexanoate; N-Acetyl-D-phenylalanine; 2-Amino-5-oxohexanoate; Linatine; 2-Oxo-4-hydroxy-5-aminovalerate; Pyrrole-2-carboxylate; D-Histidine; Staphylopine; (2S)-2-Amino-4-{[(1R)-1-carboxy-2-(1H-imidazol-4-yl)ethyl]amino}butanoate; N-Acetyl-D-glutamate

Related pathways:
  Glycolysis / Gluconeogenesis; Citrate cycle (TCA cycle); Alanine, aspartate and glutamate metabolism; Glycine, serine and threonine metabolism; Cysteine and methionine metabolism; Lysine biosynthesis; Lysine degradation; Arginine and proline metabolism; Histidine metabolism; Phenylalanine metabolism; Peptidoglycan biosynthesis; Pyruvate metabolism
